One subsystem of mmsyn_V5_bmb_sw_exnh3_05 (SystemsBioinformatics/ecmtool), a genome-scale metabolic model of synthetic bacterium JCVI-Syn3A: 31 reactions and 15 genes.
The model file names no subsystems; reactions are grouped by the subsystem or pathway that their identifiers have in BiGG, VMH, KEGG or MetaCyc, so a group may be only a fragment of its pathway.

- Adenosine + Phosphate => Adenine + D-ribose 1-phosphate in the cytosol. Purine-nucleoside phosphorylase (Adenosine) (EC 2.4.2.1), encoded by MMSYN1_0747.
- Adenine + 5-Phospho-alpha-D-ribose 1-diphosphate => AMP + Diphosphate in the cytosol. Adenine phosphoribosyltransferase (EC 2.4.2.7, 2.4.2.8), encoded by MMSYN1_0413.
- Deoxyadenosine + Phosphate <=> 2-Deoxy-D-ribose 1-phosphate + Adenine in the cytosol. Purine-nucleoside phosphorylase (Deoxyadenosine) (EC 2.4.2.1), encoded by MMSYN1_0747.
- Deoxyguanosine + Phosphate <=> 2-Deoxy-D-ribose 1-phosphate + Guanine in the cytosol. Purine-nucleoside phosphorylase (Deoxyguanosine) (EC 2.4.2.1, 2.4.2.4), encoded by MMSYN1_0747.
- Guanine + 5-Phospho-alpha-D-ribose 1-diphosphate => GMP + Diphosphate in the cytosol. Guanine phosphoribosyltransferase (EC 2.4.2.22, 2.4.2.7, 2.4.2.8), encoded by MMSYN1_0216.
- ATP + GMP => ADP + GDP in the cytosol. Guanylate kinase (GMP:ATP) (EC 2.7.4.8), encoded by MMSYN1_0203.
- GMP + H2O => Guanosine + Phosphate in the cytosol. 5'-nucleotidase (GMP) (EC 3.1.3.5), no gene assigned.
- Guanosine + Phosphate => Guanine + D-ribose 1-phosphate in the cytosol. Purine-nucleoside phosphorylase (Guanosine) (EC 2.4.2.1, 2.4.2.15), encoded by MMSYN1_0747.
- AMP + ATP => 2 ADP in the cytosol. Adenylate kinase (EC 2.7.4.3), encoded by MMSYN1_0651.
- ADP + Reduced thioredoxin => DADP + H2O + Oxidized thioredoxin in the cytosol. Ribonucleoside-diphosphate reductase (ADP) (EC 1.17.4.1), encoded by MMSYN1_0771 and MMSYN1_0772 and MMSYN1_0773.
- ATP + DAMP => ADP + DADP in the cytosol. Deoxyadenylate kinase (EC 2.7.4.11, 2.7.4.13, 2.7.4.3), encoded by MMSYN1_0651.
- GDP + Reduced thioredoxin => DGDP + H2O + Oxidized thioredoxin in the cytosol. Ribonucleoside-diphosphate reductase (GDP) (EC 1.17.4.1), encoded by MMSYN1_0771 and MMSYN1_0772 and MMSYN1_0773.
- ATP + DGMP <=> ADP + DGDP in the cytosol. Deoxyguanylate kinase (dGMP:ATP) (EC 2.7.4.12, 2.7.4.13, 2.7.4.8), encoded by MMSYN1_0203.
- DGDP + H+ + Phosphoenolpyruvate => DGTP + Pyruvate in the cytosol. RE2954, encoded by MMSYN1_0221.
- GDP + H+ + Phosphoenolpyruvate => GTP + Pyruvate in the cytosol. Pyruvate kinase(3) (EC 2.7.1.40), encoded by MMSYN1_0221.
- 5-Phospho-alpha-D-ribose 1-diphosphate + Uracil => Diphosphate + UMP in the cytosol. Uracil phosphoribosyltransferase (EC 2.4.2.9), encoded by MMSYN1_0798.
- ATP + UMP => ADP + UDP in the cytosol. UMP kinase (EC 2.7.4.14, 2.7.4.22, 2.7.4.4), encoded by MMSYN1_0537.
- H+ + Phosphoenolpyruvate + UDP => Pyruvate + UTP in the cytosol. Pyruvate kinase(2) (EC 2.7.1.40), encoded by MMSYN1_0221.
- Reduced thioredoxin + UDP => DUDP + H2O + Oxidized thioredoxin in the cytosol. Ribonucleoside-diphosphate reductase (UDP) (EC 1.17.4.1), encoded by MMSYN1_0771 and MMSYN1_0772 and MMSYN1_0773.
- ATP + CMP => ADP + CDP in the cytosol. Cytidylate kinase (CMP) (EC 2.7.4.14, 2.7.4.25), encoded by MMSYN1_0347.
- CDP + H+ + Phosphoenolpyruvate => CTP + Pyruvate in the cytosol. Pyruvate kinase(4) (EC 2.7.1.40), encoded by MMSYN1_0221.
- CDP + Reduced thioredoxin => DCDP + H2O + Oxidized thioredoxin in the cytosol. Ribonucleoside-diphosphate reductase (CDP) (EC 1.17.4.1), encoded by MMSYN1_0771 and MMSYN1_0772 and MMSYN1_0773.
- ATP + DCMP => ADP + DCDP in the cytosol. Cytidylate kinase (dCMP) (EC 2.7.4.13, 2.7.4.14, 2.7.4.25), encoded by MMSYN1_0347.
- DUTP + H2O => DUMP + H+ + Diphosphate in the cytosol. DUTP diphosphatase (EC 3.6.1.-, 3.6.1.23, 3.6.1.9), encoded by MMSYN1_0447.
- DUMP + H2O => Deoxyuridine + Phosphate in the cytosol. 5'-nucleotidase (dUMP) (EC 3.1.3.5, 3.1.3.89), no gene assigned.
- ATP + Deoxyuridine => ADP + DUMP + H+ in the cytosol. Deoxyuridine kinase (ATP:Deoxyuridine) (EC 2.7.1.145, 2.7.1.21), encoded by MMSYN1_0140.
- DGMP + H2O => Deoxyguanosine + Phosphate in the cytosol. 5'-nucleotidase (dGMP) (EC 3.1.3.5, 3.1.3.89), no gene assigned.
- DAMP + H2O => Deoxyadenosine + Phosphate in the cytosol. 5'-nucleotidase (dAMP) (EC 3.1.3.5, 3.1.3.89), no gene assigned.
- ATP + H+ + Nicotinate D-ribonucleotide => Deamino-NAD+ + Diphosphate in the cytosol. Nicotinate-nucleotide adenylyltransferase (EC 2.7.7.1, 2.7.7.18), encoded by MMSYN1_0380.
- ATP + Thymidine => ADP + DTMP + H+ in the cytosol. Thymidine kinase (ATP:thymidine) (EC 2.7.1.145, 2.7.1.21), encoded by MMSYN1_0140.
- DTMP + H2O => Phosphate + Thymidine in the cytosol. 5'-nucleotidase (dTMP) (EC 3.1.3.35, 3.1.3.5, 3.1.3.89), no gene assigned.

Subsystem: Nucleotide Salvage Pathway